Organism: Brevirhabdus pacifica. Proteins placed by automatic annotation (unreviewed entries).

Sub-pathway: sirohydrochlorin from precorrin-2
Step 1 of 1: precorrin-2 dehydrogenase (EC 1.3.1.76). Genes: BV394_05070 (A0A1U7DGN7), BV394_13910 (A0A1U7DLD3)
  precorrin-2 + NAD(+) = sirohydrochlorin + NADH + 2 H(+) [RHEA:15613]

Not placed at a step:
Other members. Genes: BV394_12905 (A0A1U7DKL6)

Pathway: siroheme biosynthesis (porphyrin-containing compound metabolism) in Brevirhabdus pacifica.
